EMBL GEMs Massilia timonae NEU: Transport, Inner Membrane (part 1 of 2)
Organism: Massilia timonae NEU
177 reactions and 93 genes.
The model file names no subsystems; reactions are grouped by the subsystem or pathway that their identifiers have in BiGG, VMH, KEGG or MetaCyc, so a group may be only a fragment of its pathway.

- 1,2-Diacyl-sn-glycerol (dihexadec-9-enoyl, n-C16:1) [periplasm] => 1,2-Diacyl-sn-glycerol (dihexadec-9-enoyl, n-C16:1) [cytosol]. 1,2 diacylglycerol transport via flipping (periplasm to cytoplasm, n-C16:1), no gene assigned.
- 2-dodecanoyl-sn-glycerol 3-phosphate [periplasm] => 2-dodecanoyl-sn-glycerol 3-phosphate [cytosol]. 2-Acyl-sn-glycero-3-phosphatidate (n-C12:0) transporter via facilitated diffusion (periplasm), encoded by WP_071363251.1.
- 2-tetradecanoyl-sn-glycerol 3-phosphate [periplasm] => 2-tetradecanoyl-sn-glycerol 3-phosphate [cytosol]. 2-Acyl-sn-glycero-3-phosphatidate (n-C14:0) transporter via facilitated diffusion (periplasm), encoded by WP_071363251.1.
- 2-tetradec-7-enoyl-sn-glycerol 3-phosphate [periplasm] => 2-tetradec-7-enoyl-sn-glycerol 3-phosphate [cytosol]. 2-Acyl-sn-glycero-3-phosphatidate (n-C14:1) transporter via facilitated diffusion (periplasm), encoded by WP_071363251.1.
- 2-hexadecanoyl-sn-glycerol 3-phosphate [periplasm] => 2-hexadecanoyl-sn-glycerol 3-phosphate [cytosol]. 2-Acyl-sn-glycero-3-phosphatidate (n-C16:0) transporter via facilitated diffusion (periplasm), encoded by WP_071363251.1.
- 2-hexadec-9-enoyl-sn-glycerol 3-phosphate [periplasm] => 2-hexadec-9-enoyl-sn-glycerol 3-phosphate [cytosol]. 2-Acyl-sn-glycero-3-phosphatidate (n-C16:1) transporter via facilitated diffusion (periplasm), encoded by WP_071363251.1.
- 2-octadecanoyl-sn-glycerol 3-phosphate [periplasm] => 2-octadecanoyl-sn-glycerol 3-phosphate [cytosol]. 2-Acyl-sn-glycero-3-phosphatidate (n-C18:0) transporter via facilitated diffusion (periplasm), encoded by WP_071363251.1.
- 2-octadec-11-enoyl-sn-glycerol 3-phosphate [periplasm] => 2-octadec-11-enoyl-sn-glycerol 3-phosphate [cytosol]. 2-Acyl-sn-glycero-3-phosphatidate (n-C18:1) transporter via facilitated diffusion (periplasm), encoded by WP_071363251.1.
- 2-Acyl-sn-glycero-3-phosphoethanolamine (n-C12:0) [periplasm] => 2-Acyl-sn-glycero-3-phosphoethanolamine (n-C12:0) [cytosol]. 2-Acyl-sn-glycero-3-phosphoethanolamine (n-C12:0) transporter via facilitated diffusion (periplasm), encoded by WP_071363251.1.
- 2-Acyl-sn-glycero-3-phosphoethanolamine (n-C14:0) [periplasm] => 2-Acyl-sn-glycero-3-phosphoethanolamine (n-C14:0) [cytosol]. 2-Acyl-sn-glycero-3-phosphoethanolamine (n-C14:0) transporter via facilitated diffusion (periplasm), encoded by WP_071363251.1.
- 2-Acyl-sn-glycero-3-phosphoethanolamine (n-C14:1) [periplasm] => 2-Acyl-sn-glycero-3-phosphoethanolamine (n-C14:1) [cytosol]. 2-Acyl-sn-glycero-3-phosphoethanolamine (n-C14:1) transporter via facilitated diffusion (periplasm), encoded by WP_071363251.1.
- 2-Acyl-sn-glycero-3-phosphoethanolamine (n-C16:0) [periplasm] => 2-Acyl-sn-glycero-3-phosphoethanolamine (n-C16:0) [cytosol]. 2-Acyl-sn-glycero-3-phosphoethanolamine (n-C16:0) transporter via facilitated diffusion (periplasm), encoded by WP_071363251.1.
- 2-Acyl-sn-glycero-3-phosphoethanolamine (n-C16:1) [periplasm] => 2-Acyl-sn-glycero-3-phosphoethanolamine (n-C16:1) [cytosol]. 2-Acyl-sn-glycero-3-phosphoethanolamine (n-C16:1) transporter via facilitated diffusion (periplasm), encoded by WP_071363251.1.
- 2-Acyl-sn-glycero-3-phosphoethanolamine (n-C18:0) [periplasm] => 2-Acyl-sn-glycero-3-phosphoethanolamine (n-C18:0) [cytosol]. 2-Acyl-sn-glycero-3-phosphoethanolamine (n-C18:0) transporter via facilitated diffusion (periplasm), encoded by WP_071363251.1.
- 2-Acyl-sn-glycero-3-phosphoethanolamine (n-C18:1) [periplasm] => 2-Acyl-sn-glycero-3-phosphoethanolamine (n-C18:1) [cytosol]. 2-Acyl-sn-glycero-3-phosphoethanolamine (n-C18:1) transporter via facilitated diffusion (periplasm), encoded by WP_071363251.1.
- 2-Acyl-sn-glycero-3-phosphoglycerol (n-C12:0) [periplasm] => 2-Acyl-sn-glycero-3-phosphoglycerol (n-C12:0) [cytosol]. 2-Acyl-sn-glycero-3-phosphoglycerol (n-C12:0) transporter via facilitated diffusion (periplasm), encoded by WP_071363251.1.
- 2-Acyl-sn-glycero-3-phosphoglycerol (n-C14:0) [periplasm] => 2-Acyl-sn-glycero-3-phosphoglycerol (n-C14:0) [cytosol]. 2-Acyl-sn-glycero-3-phosphoglycerol (n-C14:0) transporter via facilitated diffusion (periplasm), encoded by WP_071363251.1.
- 2-Acyl-sn-glycero-3-phosphoglycerol (n-C14:1) [periplasm] => 2-Acyl-sn-glycero-3-phosphoglycerol (n-C14:1) [cytosol]. 2-Acyl-sn-glycero-3-phosphoglycerol (n-C14:1) transporter via facilitated diffusion (periplasm), encoded by WP_071363251.1.
- 2-Acyl-sn-glycero-3-phosphoglycerol (n-C16:0) [periplasm] => 2-Acyl-sn-glycero-3-phosphoglycerol (n-C16:0) [cytosol]. 2-Acyl-sn-glycero-3-phosphoglycerol (n-C16:0) transporter via facilitated diffusion (periplasm), encoded by WP_071363251.1.
- 2-Acyl-sn-glycero-3-phosphoglycerol (n-C16:1) [periplasm] => 2-Acyl-sn-glycero-3-phosphoglycerol (n-C16:1) [cytosol]. 2-Acyl-sn-glycero-3-phosphoglycerol (n-C16:1) transporter via facilitated diffusion (periplasm), encoded by WP_071363251.1.
- 2-Acyl-sn-glycero-3-phosphoglycerol (n-C18:0) [periplasm] => 2-Acyl-sn-glycero-3-phosphoglycerol (n-C18:0) [cytosol]. 2-Acyl-sn-glycero-3-phosphoglycerol (n-C18:0) transporter via facilitated diffusion (periplasm), encoded by WP_071363251.1.
- 2-Acyl-sn-glycero-3-phosphoglycerol (n-C18:1) [periplasm] => 2-Acyl-sn-glycero-3-phosphoglycerol (n-C18:1) [cytosol]. 2-Acyl-sn-glycero-3-phosphoglycerol (n-C18:1) transporter via facilitated diffusion (periplasm), encoded by WP_071363251.1.
- H+ [periplasm] + 3,4-Dihydroxybenzoate [periplasm] <=> H+ [cytosol] + 3,4-Dihydroxybenzoate [cytosol]. 3,4DHBZ1t LPAREN pp RPAREN, encoded by WP_071360109.1.
- H+ [periplasm] + 3-Methylbutanoic acid [periplasm] => H+ [cytosol] + 3-Methylbutanoic acid [cytosol]. H+/Isovalerate symport (periplasm), encoded by WP_071361242.1.
- Sodium [periplasm] + 3-Methylbutanoic acid [periplasm] => Sodium [cytosol] + 3-Methylbutanoic acid [cytosol]. Na+/Isovalerate symport (periplasm), encoded by WP_071361242.1.
- H+ [periplasm] + 4-Hydroxyphenylacetate [periplasm] => H+ [cytosol] + 4-Hydroxyphenylacetate [cytosol]. 4 hydroxyphenylacetate transport in via proton symport periplasm, encoded by WP_005664296.1 or WP_071361112.1 or WP_071363818.1 or WP_071363819.1.
- 5-Dehydro-D-gluconate [periplasm] + H+ [periplasm] <=> 5-Dehydro-D-gluconate [cytosol] + H+ [cytosol]. 5-Dehydro-D-gluconate transport via proton symport, reversible (periplasm), encoded by WP_071361073.1.
- Acetate [periplasm] + H+ [periplasm] <=> Acetate [cytosol] + H+ [cytosol]. Acetate reversible transport via proton symport (periplasm), encoded by WP_005667392.1 or WP_071361242.1.
- Acetate [periplasm] + Sodium [periplasm] <=> Acetate [cytosol] + Sodium [cytosol]. Na+/Acetate symport (periplasm), encoded by WP_071361242.1 or WP_071363557.1.
- Adenine [periplasm] + H+ [periplasm] <=> Adenine [cytosol] + H+ [cytosol]. Adenine transport via proton symport (reversible) (periplasm), encoded by WP_071362586.1 or WP_071362745.1.
- Adenosine [periplasm] + H+ [periplasm] <=> Adenosine [cytosol] + H+ [cytosol]. Adenosine transport in via proton symport (periplasm), no gene assigned.
- 2-Oxoglutarate [periplasm] + H+ [periplasm] <=> 2-Oxoglutarate [cytosol] + H+ [cytosol]. 2-oxoglutarate reversible transport via symport (periplasm), encoded by WP_071360641.1.
- ATP [cytosol] + H2O [cytosol] + D-Alanyl-D-alanine [periplasm] => ADP [cytosol] + D-Alanyl-D-alanine [cytosol] + H+ [cytosol] + Phosphate [cytosol]. D-alanyl-D-alanine (DalaDala) transport via ABC system (periplasm), no gene assigned.
- L-Arginine [cytosol] + H+ [periplasm] => H+ [cytosol] + L-Arginine [periplasm]. L-arginine transport out via proton antiport (cytoplasm to periplasm), encoded by WP_005664221.1.
- Arsenite [cytosol] + ATP [cytosol] + H2O [cytosol] => ADP [cytosol] + H+ [cytosol] + Phosphate [cytosol] + Arsenite [periplasm]. Arsenite efflux via ATP hydrolysis (periplasm) (EC 3.6.3.16), encoded by WP_071363309.1.
- H+ [periplasm] + Arsenate [periplasm] <=> Arsenate [cytosol] + H+ [cytosol]. Arsenate reversible transport via symport (periplasm), encoded by WP_071361852.1.
- L-Aspartate [periplasm] + 2 H+ [periplasm] => L-Aspartate [cytosol] + 2 H+ [cytosol]. Aspartate transport via proton symport (2 H) (periplasm), encoded by WP_005667392.1.
- L-Aspartate [periplasm] + H+ [periplasm] => L-Aspartate [cytosol] + H+ [cytosol]. L-aspartate transport in via proton symport (periplasm), encoded by WP_071361143.1.
- ATP [cytosol] + H2O [cytosol] + Butanesulfonate [periplasm] => ADP [cytosol] + Butanesulfonate [cytosol] + H+ [cytosol] + Phosphate [cytosol]. Butanesulfonate transport via ABC system (periplasm), encoded by (WP_005669663.1 and WP_071360526.1 and WP_071360527.1) or (WP_071360308.1 and WP_071361367.1 and WP_071363751.1).
- Butyrate (n-C4:0) [periplasm] + H+ [periplasm] <=> Butyrate (n-C4:0) [cytosol] + H+ [cytosol]. Butyrate transport via proton symport, reversible (periplasm), encoded by WP_071361242.1.
- Butyrate (n-C4:0) [periplasm] + Sodium [periplasm] => Butyrate (n-C4:0) [cytosol] + Sodium [cytosol]. Butyrate transport via sodium symport (periplasm), encoded by WP_071361242.1.
- H+ [periplasm] + Benzoate [periplasm] => H+ [cytosol] + Benzoate [cytosol]. Benzoate transport in via proton symport (periplasm), encoded by WP_005667392.1.
- Cadmium [cytosol] + H+ [periplasm] + Potassium [periplasm] => H+ [cytosol] + Potassium [cytosol] + Cadmium [periplasm]. Cadmium (Cd+2) transport out via proton antiport (periplasm), encoded by (WP_071360748.1 and WP_071362221.1 and WP_071362222.1 and WP_071362223.1) or (WP_071362221.1 and WP_071362222.1 and WP_071362223.1 and WP_083415355.1).
- CO2 [periplasm] <=> CO2 [cytosol]. CO2 transporter via diffusion (periplasm), spontaneous (no gene).
- Co2+ [cytosol] + H+ [periplasm] + Potassium [periplasm] => H+ [cytosol] + Potassium [cytosol] + Co2+ [periplasm]. Cobalt transport out via proton antiporter (periplasm), encoded by (WP_071360748.1 and WP_071362221.1 and WP_071362222.1 and WP_071362223.1) or (WP_071362221.1 and WP_071362222.1 and WP_071362223.1 and WP_083415355.1).
- ATP [cytosol] + H2O [cytosol] + L-Carnitine [periplasm] => ADP [cytosol] + L-Carnitine [cytosol] + H+ [cytosol] + Phosphate [cytosol]. L-carnitine transport via ABC system (periplasm), encoded by WP_071361806.1 and WP_071361807.1 and WP_071361808.1.
- L-Carnitine [periplasm] + H+ [periplasm] <=> L-Carnitine [cytosol] + H+ [cytosol]. L-carnitine outward transport (H+ antiport), encoded by WP_071362978.1.
- ATP [cytosol] + H2O [cytosol] + D-Carnitine [periplasm] => ADP [cytosol] + D-Carnitine [cytosol] + H+ [cytosol] + Phosphate [cytosol]. D-carnitine transport via ABC system (periplasm), encoded by WP_071361806.1 and WP_071361807.1 and WP_071361808.1.
- D-Carnitine [periplasm] + H+ [periplasm] <=> D-Carnitine [cytosol] + H+ [cytosol]. D-carnitine outward transport (H+ antiport), encoded by WP_071362978.1.
- ATP [cytosol] + H2O [cytosol] + Crotonobetaine [periplasm] => ADP [cytosol] + Crotonobetaine [cytosol] + H+ [cytosol] + Phosphate [cytosol]. Crotonobetaine transport via ABC system (periplasm), encoded by WP_071361806.1 and WP_071361807.1 and WP_071361808.1.
- Crotonobetaine [periplasm] + H+ [periplasm] <=> Crotonobetaine [cytosol] + H+ [cytosol]. Cronobetaine outward transport (H+ antiport), encoded by WP_071362978.1.
- ATP [cytosol] + H2O [cytosol] + Cu2+ [periplasm] => ADP [cytosol] + Cu2+ [cytosol] + H+ [cytosol] + Phosphate [cytosol]. Copper transport via ABC system (periplasm) (EC 3.6.3.4), encoded by WP_071362833.1.
- D-Alanine [periplasm] + H+ [periplasm] => D-Alanine [cytosol] + H+ [cytosol]. D-alanine transport in via proton symport (periplasm), no gene assigned.
- Deoxycytidine [periplasm] + H+ [periplasm] => Deoxycytidine [cytosol] + H+ [cytosol]. Deoxycytidine transport in via proton symport (periplasm), no gene assigned.
- ATP [cytosol] + H2O [cytosol] + Ethanesulfonate [periplasm] => ADP [cytosol] + Ethanesulfonate [cytosol] + H+ [cytosol] + Phosphate [cytosol]. Ethanesulfonate transport via ABC system (periplasm), encoded by (WP_005669663.1 and WP_071360526.1 and WP_071360527.1) or (WP_071360307.1 and WP_071360526.1 and WP_071360527.1) or (WP_071360308.1 and WP_071361367.1 and WP_071363751.1).
- Ethanol [periplasm] <=> Ethanol [cytosol]. Ethanol reversible transport via diffusion (periplasm), spontaneous (no gene).
- ATP [cytosol] + CoA [cytosol] + H+ [periplasm] + Isobutyrate [periplasm] => AMP [cytosol] + H+ [cytosol] + Diphosphate [cytosol] + Isobutyryl-CoA [cytosol]. Fatty-acid--CoA ligase (isobutanoate transport via vectoral Co-A coupling), encoded by WP_005663881.1.
- ATP [cytosol] + CoA [cytosol] + Butyrate (n-C4:0) [periplasm] + H+ [periplasm] => AMP [cytosol] + Butanoyl-CoA [cytosol] + H+ [cytosol] + Diphosphate [cytosol]. Fatty-acid--CoA ligase (butanoate transport via vectoral Co-A coupling), encoded by WP_005663881.1.
- ATP [cytosol] + CoA [cytosol] + H+ [periplasm] + 3-Methylbutanoic acid [periplasm] => AMP [cytosol] + H+ [cytosol] + Diphosphate [cytosol] + Isovaleryl-CoA [cytosol]. Fatty-acid--CoA ligase (isovalerate transport via vectoral Co-A coupling), encoded by WP_005663881.1.
- GTP [cytosol] + H2O [cytosol] + Fe3+ [periplasm] => Fe3+ [cytosol] + GDP [cytosol] + H+ [cytosol] + Phosphate [cytosol]. Iron (III) transport via ABC system (GTP) (periplasm), encoded by WP_071362184.1.
- Enterochelin [cytosol] + H+ [periplasm] => H+ [cytosol] + Enterochelin [periplasm]. Enterochelin transport (secretion), no gene assigned.
- Fumarate [periplasm] + 2 H+ [periplasm] => Fumarate [cytosol] + 2 H+ [cytosol]. Fumarate transport via proton symport (2 H) (periplasm), encoded by WP_005667392.1.
- ATP [cytosol] + H2O [cytosol] + Sn-Glycero-3-phosphoethanolamine [periplasm] => ADP [cytosol] + Sn-Glycero-3-phosphoethanolamine [cytosol] + H+ [cytosol] + Phosphate [cytosol]. Sn-glycerol-3-phosphoethanolamine transport via ABC system (periplasm), no gene assigned.
- ATP [cytosol] + H2O [cytosol] + Glycerophosphoglycerol [periplasm] => ADP [cytosol] + Glycerophosphoglycerol [cytosol] + H+ [cytosol] + Phosphate [cytosol]. Sn-glycerol-3-phosphoglycerol transport via ABC system (periplasm), no gene assigned.
- ATP [cytosol] + H2O [cytosol] + D-Galactose [periplasm] => ADP [cytosol] + D-Galactose [cytosol] + H+ [cytosol] + Phosphate [cytosol]. D-galactose transport via ABC system (periplasm) (EC 3.6.3.17), encoded by WP_071360072.1 and WP_071360073.1 and WP_071363645.1 and WP_071363646.1.
- D-Galactonate [periplasm] + H+ [periplasm] => D-Galactonate [cytosol] + H+ [cytosol]. D-galactonate transport via proton symport (periplasm), encoded by WP_071362260.1.
- D-Galactose [periplasm] + H+ [periplasm] => D-Galactose [cytosol] + H+ [cytosol]. D-galactose transport in via proton symport (periplasm), encoded by WP_071362571.1.
- D-Galacturonate [periplasm] + H+ [periplasm] <=> D-Galacturonate [cytosol] + H+ [cytosol]. D-galacturonate transport via proton symport, reversible (periplasm), encoded by WP_071362154.1 or WP_083415338.1.
- ATP [cytosol] + H2O [cytosol] + D-Glucose [periplasm] => ADP [cytosol] + D-Glucose [cytosol] + H+ [cytosol] + Phosphate [cytosol]. D-glucose transport via ABC system (periplasm) (EC 3.6.3.17), encoded by WP_005663778.1 and WP_071360848.1 and WP_071363698.1 and WP_083415207.1.
- D-Gluconate [periplasm] + H+ [periplasm] <=> D-Gluconate [cytosol] + H+ [cytosol]. D-gluconate transport via proton symport, reversible (periplasm), encoded by WP_071361073.1.
- D-Glucose [periplasm] + H+ [periplasm] => D-Glucose [cytosol] + H+ [cytosol]. D-glucose transport in via proton symport (periplasm), encoded by WP_071362571.1.
- D-Glucuronate [periplasm] + H+ [periplasm] <=> D-Glucuronate [cytosol] + H+ [cytosol]. D-glucuronate transport via proton symport, reversible (periplasm), encoded by WP_071362154.1 or WP_083415338.1.
- L-Glutamate [periplasm] + H+ [periplasm] <=> L-Glutamate [cytosol] + H+ [cytosol]. L-glutamate transport via proton symport, reversible (periplasm), encoded by WP_071361143.1.
- ATP [cytosol] + H2O [cytosol] + Glycerol 3-phosphate [periplasm] => ADP [cytosol] + Glycerol 3-phosphate [cytosol] + H+ [cytosol] + Phosphate [cytosol]. Sn-Glycerol 3-phosphate transport via ABC system (periplasm) (EC 3.6.3.20), no gene assigned.
- Glycolate [periplasm] + Sodium [periplasm] => Glycolate [cytosol] + Sodium [cytosol]. Glycolate transport via sodium symport (periplasm), encoded by WP_071363557.1.
- Glycerol [cytosol] <=> Glycerol [periplasm]. Glycerol transport via channel (periplasm), spontaneous (no gene).
- Guanosine [periplasm] + H+ [periplasm] => Guanosine [cytosol] + H+ [cytosol]. Guanosine transport in via proton symport (periplasm), no gene assigned.
- ATP [cytosol] + Reduced glutathione [cytosol] + H2O [cytosol] => ADP [cytosol] + H+ [cytosol] + Phosphate [cytosol] + Reduced glutathione [periplasm]. Glutathione export via ABC system (cytoplasm to periplasm), encoded by WP_071361532.1 or (WP_071360653.1 and WP_083415406.1).
- Guanine [periplasm] + H+ [periplasm] => Guanine [cytosol] + H+ [cytosol]. Guanine transport in via proton symport (periplasm), encoded by WP_071362586.1.
- H2O [periplasm] <=> H2O [cytosol]. H2O transport via diffusion (periplasm), encoded by WP_071362596.1 (can also be spontaneous).
- H+ [periplasm] + L-Histidine [periplasm] <=> H+ [cytosol] + L-Histidine [cytosol]. L-histidine reversible transport via proton symport (periplasm), encoded by WP_071362721.1.
- H+ [periplasm] + Isocitrate [periplasm] <=> H+ [cytosol] + Isocitrate [cytosol]. ICITt kt, encoded by WP_071361713.1.
- H+ [periplasm] + L-Idonate [periplasm] <=> H+ [cytosol] + L-Idonate [cytosol]. L-idonate transport via proton symport, reversible (periplasm) (EC 3.6.3), encoded by WP_071361073.1.
- ATP [cytosol] + H2O [cytosol] + L-Isoleucine [periplasm] => ADP [cytosol] + H+ [cytosol] + L-Isoleucine [cytosol] + Phosphate [cytosol]. L-isoleucine transport via ABC system (periplasm), encoded by WP_071361577.1 and WP_071361578.1 and WP_071361579.1 and WP_071361580.1 and WP_071363780.1.
- Myo-Inositol [periplasm] + Sodium [periplasm] => Myo-Inositol [cytosol] + Sodium [cytosol]. Na+/myo-inositol symporter (periplasm), encoded by WP_071362524.1.
- H+ [periplasm] + Inosine [periplasm] <=> H+ [cytosol] + Inosine [cytosol]. Inosine transport in via proton symport (periplasm), no gene assigned.
- ATP [cytosol] + H2O [cytosol] + Isethionic acid [periplasm] => ADP [cytosol] + H+ [cytosol] + Isethionic acid [cytosol] + Phosphate [cytosol]. Isethionate transport via ABC system (periplasm), encoded by (WP_005669663.1 and WP_071360526.1 and WP_071360527.1) or (WP_071360307.1 and WP_071360526.1 and WP_071360527.1) or (WP_071360308.1 and WP_071361367.1 and WP_071363751.1).
- ATP [cytosol] + H2O [cytosol] + KDO(2)-lipid IV(A) [cytosol] => ADP [cytosol] + H+ [cytosol] + Phosphate [cytosol] + KDO(2)-lipid IV(A) [periplasm]. KDO(2)-lipid IV A transport via ABC system (periplasm), encoded by WP_071363761.1 or WP_083415320.1.
- L-alanine-D-glutamate [periplasm] + H+ [periplasm] => L-alanine-D-glutamate [cytosol] + H+ [cytosol]. L-alanyl-D-glutamate transport in via proton symport (periplasm), encoded by WP_071361722.1 or WP_071362463.1 or WP_071363069.1.
- L-alanine-L-glutamate [periplasm] + H+ [periplasm] => L-alanine-L-glutamate [cytosol] + H+ [cytosol]. L-alanyl-L-glutamate transport in via proton symport (periplasm), encoded by WP_071361722.1 or WP_071362463.1 or WP_071363069.1.
- Lactose [cytosol] + H+ [periplasm] => H+ [cytosol] + Lactose [periplasm]. Lactose transport via proton aniport (periplasm), encoded by WP_071362065.1 or WP_083415069.1.
- ATP [cytosol] + H2O [cytosol] + L-Leucine [periplasm] => ADP [cytosol] + H+ [cytosol] + L-Leucine [cytosol] + Phosphate [cytosol]. L-leucine transport via ABC system (periplasm), encoded by (WP_071361577.1 and WP_071361578.1 and WP_071361579.1 and WP_071361580.1 and WP_071363780.1) or (WP_071361577.1 and WP_071361578.1 and WP_071363335.1 and WP_071363336.1 and WP_071363780.1).
- L-Lysine [cytosol] + H+ [periplasm] => H+ [cytosol] + L-Lysine [periplasm]. L-lysine transport out via proton antiport (cytoplasm to periplasm), encoded by WP_005664221.1 or WP_071362467.1.
- 2 H+ [periplasm] + D-Malate [periplasm] => 2 H+ [cytosol] + D-Malate [cytosol]. D-Malate transport via proton symport (2 H) (periplasm), encoded by WP_005667392.1.
- 2 H+ [periplasm] + L-Malate [periplasm] => 2 H+ [cytosol] + L-Malate [cytosol]. Malate transport via proton symport (2 H) (periplasm), encoded by WP_005667392.1.
- Methanol [periplasm] <=> Methanol [cytosol]. Methanol reversible transport via diffusion (periplasm), spontaneous (no gene).